Protein translocation > chloroplast > inner envelope TIC translocation system > TIC-20 complex > component Tic100
Cucumis sativus, MapMan bin assignment (MapMan store resource 536)

Identifier: 23.1.3.1.3
Parent bin: Protein translocation > chloroplast > inner envelope TIC translocation system > TIC-20 complex

Genes assigned to this bin (1):
- csav3_6g014720
